D-galactose degradation I (Leloir pathway)

Organism: Zea mays P39
Source: MaizeGDB_E2P2_P39 E2P2 pathway table (computationally predicted pathway/genome database)

Reaction steps:
1. UDP-α-D-galactose <=> UDP-α-D-glucose (EC 5.1.3.2; UDPGLUCEPIM-RXN)
   enzyme: UDP-glucose 4-epimerase, encoded by Zm00040ab018080, Zm00040ab045180, Zm00040ab105030, Zm00040ab328850, Zm00040ab330090, Zm00040ab339860
   follows step 4
2. β-D-galactopyranose => α-D-galactopyranose (EC 5.1.3.3; ALDOSE1EPIM-RXN)
   enzyme: aldose 1-epimerase, encoded by Zm00040ab019650, Zm00040ab068060, Zm00040ab086400, Zm00040ab086420, Zm00040ab086430, Zm00040ab234590, Zm00040ab261590, Zm00040ab451590
3. α-D-galactopyranose + ATP => H+ + α-D-galactose 1-phosphate + ADP (EC 2.7.1.6; GALACTOKIN-RXN)
   enzyme: galactokinase, encoded by Zm00040ab067040
4. UDP-α-D-glucose + α-D-galactose 1-phosphate => UDP-α-D-galactose + α-D-glucopyranose 1-phosphate (EC 2.7.7.12; GALACTURIDYLYLTRANS-RXN)
   no enzyme is linked to this step in the database
   follows step 1
5. α-D-glucopyranose 1-phosphate <=> D-glucopyranose 6-phosphate (EC 5.4.2.2; PHOSPHOGLUCMUT-RXN)
   enzyme: phosphoglucomutase (alpha-D-glucose-1,6-bisphosphate-dependent), encoded by Zm00040ab039610, Zm00040ab058320, Zm00040ab170240, Zm00040ab230900, Zm00040ab292300, Zm00040ab292340, Zm00040ab326030, Zm00040ab329020, Zm00040ab349330

Genes (24): Zm00040ab018080, Zm00040ab045180, Zm00040ab105030, Zm00040ab328850, Zm00040ab330090, Zm00040ab339860, Zm00040ab019650, Zm00040ab068060, Zm00040ab086400, Zm00040ab086420, Zm00040ab086430, Zm00040ab234590, Zm00040ab261590, Zm00040ab451590, Zm00040ab067040, Zm00040ab039610, Zm00040ab058320, Zm00040ab170240, Zm00040ab230900, Zm00040ab292300, Zm00040ab292340, Zm00040ab326030, Zm00040ab329020, Zm00040ab349330

Identifier: PWY-6317
Synonyms: Leloir pathway
Pathway class: Galactose Degradation
Linked pathways: β-D-galactopyranose -> lactose degradation III; α-D-glucopyranose 1-phosphate -> glucose and glucose-1-phosphate degradation; D-glucopyranose 6-phosphate -> glycolysis I (from glucose 6-phosphate)
Evidence in the reference record: experimental

Summary (from the reference record of this pathway):
Summary from MetaCyc: The enzymes of the Leloir pathway (here named galactose degradation I (Leloir pathway)) catalyze the conversion of D-galactose to the more metabolically versatile D-glucopyranose 6-phosphate. This pathway is required since galactose itself cannot be used for glycolysis directly. In most organisms five enzymes are required to catalyze this conversion: a galactose-1-epimerase, a galactokinase, a galactose-1-phosphate uridylyltransferase, a UDP-glucose 4-epimerase, and a β-phosphoglucomutase. Galactose-1-epimerase participates by producing the galactokinase substrate α-D-galactose from its β-anomer [PMID 8647345]. The only product of this pathway is β-D-glucose 6-phosphate. The other product, UDP-α-D-glucose, is consumed by galactose-1-phosphate uridylyltransferase, forming a cycle. The cycle requires an initial amount of UDP-α-D-glucose, which is produced by EC 2.7.7.9, UTP—glucose-1-phosphate uridylyltransferase. The only difference between this pathway and the one described in D-galactose degradation V (Leloir pathway) is at the end of the pathway. Here α-D-glucose 1-phosphate first mutarotates spontaneously to form β-D-glucose 1-phosphate, which is converted to β-D-glucose 6-phosphate by EC 5.4.2.6, β-phosphoglucomutase. In D-galactose degradation V (Leloir pathway) α-D-glucose 1-phosphate is converted directly to D-glucopyranose 6-phosphate by the action of EC 5.4.2.2, phosphoglucomutase (α-D-glucose-1,6-bisphosphate-dependent) or EC 5.4.2.5, phosphoglucomutase (glucose-cofactor).
